One subsystem of AGORA2 Propionibacterium sp HGH0353, a genome-scale metabolic model of Propionibacterium sp HGH0353, version 2.01: 21 reactions and 14 genes.
Reactions are grouped by the subsystem they have in other AGORA2 strains.

1. 4-amino-4-deoxychorismate synthase, EC 2.6.1.85
   chorismate + L-glutamine => 4-amino-4-deoxychorismate + L-glutamate  (cytoplasm)
   Genes: HMPREF1485_RS03295 or HMPREF1485_RS06545 or HMPREF1485_RS06545 or HMPREF1485_RS03295

2. 4-aminobenzoate synthase, EC 4.1.3.38
   4-amino-4-deoxychorismate => 4-Aminobenzoate + H+ + Pyruvate  (cytoplasm)
   Genes: HMPREF1485_RS04960

3. dihydropteroate synthase, EC 2.5.1.15
   2-Amino-4-hydroxy-6-hydroxymethyl-7,8-dihydropteridine + 4-Aminobenzoate => Dihydropteroate + H2O  (cytoplasm)
   Genes: HMPREF1485_RS07160

4. dihydrofolate synthase, EC 6.3.2.12
   ATP + Dihydropteroate + L-glutamate => ADP + 7,8-Dihydrofolate + H+ + phosphate  (cytoplasm)
   Genes: HMPREF1485_RS09845 and HMPREF1485_RS09845

5. dihydrofolate reductase, EC 1.5.1.3
   7,8-Dihydrofolate + NADP+ <=> Folate + NADPH  (cytoplasm)
   Genes: HMPREF1485_RS01560

6. Dihydrofolate Reductase, EC 1.5.1.3
   7,8-Dihydrofolate + H+ + NADPH <=> NADP+ + 5,6,7,8-Tetrahydrofolate  (cytoplasm)
   Genes: HMPREF1485_RS01560

7. TetrahydrofolateL-glutamate gamma-ligase (ADP-forming), EC 6.3.2.17
   ATP + L-glutamate + 5,6,7,8-Tetrahydrofolate => ADP + H+ + phosphate + Tetrahydrofolyl-[Glu](2)  (cytoplasm)
   Genes: HMPREF1485_RS09845 and HMPREF1485_RS09845

8. Formate-Tetrahydrofolate Ligase, EC 6.3.2.17
   ATP + Formate + 5,6,7,8-Tetrahydrofolate => 10-Formyltetrahydrofolate + ADP + phosphate  (cytoplasm)
   Genes: HMPREF1485_RS05850

9. Folylpolyglutamate Synthetase (10Fthf), EC 6.3.2.17
   10-Formyltetrahydrofolate + ATP + 4 L-glutamate => 10-formyltetrahydrofolate-[Glu](5) + ADP + 3 H2O + H+ + phosphate  (cytoplasm)
   Genes: HMPREF1485_RS09845 and HMPREF1485_RS09845

10. formyltetrahydrofolate deformylase, EC 3.5.1.10
   10-Formyltetrahydrofolate + H2O => Formate + H+ + 5,6,7,8-Tetrahydrofolate  (cytoplasm)
   Genes: HMPREF1485_RS01890

11. Methenyltetrahydrofolate Cyclohydrolase, EC 3.5.4.9
   H2O + 5,10-Methenyltetrahydrofolate <=> 10-Formyltetrahydrofolate + H+  (cytoplasm)
   Genes: HMPREF1485_RS05850 or (HMPREF1485_RS01910 and HMPREF1485_RS01910)

12. dihydropteroate synthase, EC 2.5.1.15
   2-Amino-4-hydroxy-6-hydroxymethyl-7,8-dihydropteridine diphosphate + 4-Aminobenzoate => Dihydropteroate + Diphosphate  (cytoplasm)
   Genes: HMPREF1485_RS07160

13. dihydroneopterin aldolase, EC 4.1.2.25
   Dihydroneopterin => 2-Amino-4-hydroxy-6-hydroxymethyl-7,8-dihydropteridine + glycolaldehyde  (cytoplasm)
   Genes: HMPREF1485_RS07165

14. 2-amino-4-hydroxy-6-hydroxymethyldihydropteridine diphosphokinase, EC 2.7.6.3
   2-Amino-4-hydroxy-6-hydroxymethyl-7,8-dihydropteridine + ATP => 2-Amino-4-hydroxy-6-hydroxymethyl-7,8-dihydropteridine diphosphate + AMP + H+  (cytoplasm)
   Genes: HMPREF1485_RS07170

15. 5-Formethyltetrahydrofolate Cyclo-Ligase, EC 6.3.3.2
   5-formyltetrahydrofolate(2-) + ATP => ADP + 5,10-Methenyltetrahydrofolate + phosphate  (cytoplasm)
   Genes: HMPREF1485_RS08180

16. Methylenetetrahydrofolate Dehydrogenase (NADP), EC 1.5.1.5
   5,10-Methylenetetrahydrofolate + NADP+ <=> 5,10-Methenyltetrahydrofolate + NADPH  (cytoplasm)
   Genes: HMPREF1485_RS01910 and HMPREF1485_RS01910

17. methylenetetrahydrofolate reductase NADPH2, EC 1.5.1.20
   5-Methyltetrahydrofolate + NADP+ <=> 2 H+ + 5,10-Methylenetetrahydrofolate + NADPH  (cytoplasm)
   Genes: HMPREF1485_RS09455

18. GTP 7, 8-8, 9-Dihydrolase, EC 3.5.4.16
   GTP + H2O => Formamidopyrimidine nucleoside triphosphate  (cytoplasm)
   Genes: HMPREF1485_RS07125

19. Formamidopyrimidine Nucleoside Triphosphate 7, 8-8, 9-Dihydrolase, EC 3.5.4.16
   Formamidopyrimidine nucleoside triphosphate + H2O => 2,5-Diaminopyrimidine nucleoside triphosphate + Formate + H+  (cytoplasm)
   Genes: HMPREF1485_RS07125

20. GTP 7, 8-8, 9-Dihydrolase, EC 3.5.4.16
   2,5-Diaminopyrimidine nucleoside triphosphate => 2,5-Diamino-6-(5-triphosphoryl-3,4-trihydroxy-2-oxopentyl)- amino-4-oxopyrimidine  (cytoplasm)
   Genes: HMPREF1485_RS07125

21. 2-Amino-4-Hydroxy-6- (Erythro-1, 2, 3-Trihydroxypropyl) Dihydropteridine Triphosphate 7, 8-8, 9-Dihydrolase, EC 3.5.4.16
   7,8-dihydroneopterin 3-triphosphate(4-) + H2O => 2,5-Diamino-6-(5-triphosphoryl-3,4-trihydroxy-2-oxopentyl)- amino-4-oxopyrimidine  (cytoplasm)
   Genes: HMPREF1485_RS07125

Genes: HMPREF1485_RS04960, HMPREF1485_RS03295, HMPREF1485_RS06545, HMPREF1485_RS01560, HMPREF1485_RS09845, HMPREF1485_RS07165, HMPREF1485_RS07160, HMPREF1485_RS08180, HMPREF1485_RS01890, HMPREF1485_RS05850, HMPREF1485_RS07170, HMPREF1485_RS09455, HMPREF1485_RS01910, HMPREF1485_RS07125

Subsystem: Folate metabolism